IMP biosynthesis via de novo pathway in Trebonia kvetii

Class: Purine metabolism. Proteins placed by automatic annotation (unreviewed entries).

Sub-pathway: IMP from 5-formamido-1-(5-phospho-D-ribosyl)imidazole-4-carboxamide
Step 1 of 1: IMP cyclohydrolase (EC 3.5.4.10); phosphoribosylaminoimidazolecarboxamide formyltransferase (EC 2.1.2.3). Genes: purH (EAS64_08025, A0A6P2C7M9)
  IMP + H2O = 5-formamido-1-(5-phospho-D-ribosyl)imidazole-4-carboxamide [RHEA:18445]
  (6R)-10-formyltetrahydrofolate + 5-amino-1-(5-phospho-beta-D-ribosyl)imidazole-4-carboxamide = 5-formamido-1-(5-phospho-D-ribosyl)imidazole-4-carboxamide + (6S)-5,6,7,8-tetrahydrofolate [RHEA:22192]

Sub-pathway: N(1)-(5-phospho-D-ribosyl)glycinamide from 5-phospho-alpha-D-ribose 1-diphosphate
Step 1 of 2: amidophosphoribosyltransferase (EC 2.4.2.14). Genes: purF (EAS64_29295, A0A6P2BU11)
  5-phospho-beta-D-ribosylamine + L-glutamate + diphosphate = 5-phospho-alpha-D-ribose 1-diphosphate + L-glutamine + H2O [RHEA:14905]
Step 2 of 2: phosphoribosylamine--glycine ligase (EC 6.3.4.13). Genes: purD (EAS64_29515, A0A6P2BRG5)
  5-phospho-beta-D-ribosylamine + glycine + ATP = N(1)-(5-phospho-beta-D-ribosyl)glycinamide + ADP + phosphate + H(+) [RHEA:17453]

Sub-pathway: N(2)-formyl-N(1)-(5-phospho-D-ribosyl)glycinamide from N(1)-(5-phospho-D-ribosyl)glycinamide (10-formyl THF route)
Step 1 of 1: phosphoribosylglycinamide formyltransferase 1 (EC 2.1.2.2). Genes: purN (EAS64_08030, A0A6P2CBA8)
  N(1)-(5-phospho-beta-D-ribosyl)glycinamide + (6R)-10-formyltetrahydrofolate = N(2)-formyl-N(1)-(5-phospho-beta-D-ribosyl)glycinamide + (6S)-5,6,7,8-tetrahydrofolate + H(+) [RHEA:15053]

Sub-pathway: 5-amino-1-(5-phospho-D-ribosyl)imidazole from N(2)-formyl-N(1)-(5-phospho-D-ribosyl)glycinamide
Step 1 of 2: phosphoribosylformylglycinamidine synthase (EC 6.3.5.3). Genes: purS (EAS64_29320, A0A6P2BR85), purL (EAS64_29305, A0A6P2BSG2)
  N(2)-formyl-N(1)-(5-phospho-beta-D-ribosyl)glycinamide + L-glutamine + ATP + H2O = 2-formamido-N(1)-(5-O-phospho-beta-D-ribosyl)acetamidine + L-glutamate + ADP + phosphate + H(+) [RHEA:17129]
Step 1 of 2: phosphoribosylformylglycinamidine synthase (EC 6.3.5.3); glutaminase (EC 3.5.1.2). Genes: purQ (EAS64_29310, A0A6P2BTM8)
  N(2)-formyl-N(1)-(5-phospho-beta-D-ribosyl)glycinamide + L-glutamine + ATP + H2O = 2-formamido-N(1)-(5-O-phospho-beta-D-ribosyl)acetamidine + L-glutamate + ADP + phosphate + H(+) [RHEA:17129]
  L-glutamine + H2O = L-glutamate + NH4(+) [RHEA:15889]
Step 2 of 2: phosphoribosylformylglycinamidine cyclo-ligase (EC 6.3.3.1). Genes: purM (EAS64_17580, A0A6P2BYQ4)
  2-formamido-N(1)-(5-O-phospho-beta-D-ribosyl)acetamidine + ATP = 5-amino-1-(5-phospho-beta-D-ribosyl)imidazole + ADP + phosphate + H(+) [RHEA:23032]

Sub-pathway: 5-amino-1-(5-phospho-D-ribosyl)imidazole-4-carboxylate from 5-amino-1-(5-phospho-D-ribosyl)imidazole (N5-CAIR route)
Step 1 of 2: 5-(carboxyamino)imidazole ribonucleotide synthase (EC 6.3.4.18). Genes: purK (EAS64_07825, A0A6P2C706)
  5-amino-1-(5-phospho-beta-D-ribosyl)imidazole + hydrogencarbonate + ATP = 5-carboxyamino-1-(5-phospho-D-ribosyl)imidazole + ADP + phosphate + 2 H(+) [RHEA:19317]
Step 2 of 2: 5-(carboxyamino)imidazole ribonucleotide mutase (EC 5.4.99.18). Genes: purE (EAS64_07815, A0A6P2C864)
  5-carboxyamino-1-(5-phospho-D-ribosyl)imidazole + H(+) = 5-amino-1-(5-phospho-D-ribosyl)imidazole-4-carboxylate [RHEA:13193]

Sub-pathway: 5-amino-1-(5-phospho-D-ribosyl)imidazole-4-carboxamide from 5-amino-1-(5-phospho-D-ribosyl)imidazole-4-carboxylate
Step 1 of 2: phosphoribosylaminoimidazolesuccinocarboxamide synthase (EC 6.3.2.6). Genes: purC (EAS64_24270, A0A6P2BX29)
  5-amino-1-(5-phospho-D-ribosyl)imidazole-4-carboxylate + L-aspartate + ATP = (2S)-2-[5-amino-1-(5-phospho-beta-D-ribosyl)imidazole-4-carboxamido]succinate + ADP + phosphate + 2 H(+) [RHEA:22628]
Step 2 of 2: adenylosuccinate lyase (EC 4.3.2.2). Genes: EAS64_29525 (A0A6P2BWS3)
  (2S)-2-[5-amino-1-(5-phospho-beta-D-ribosyl)imidazole-4-carboxamido]succinate = 5-amino-1-(5-phospho-beta-D-ribosyl)imidazole-4-carboxamide + fumarate [RHEA:23920]
  N(6)-(1,2-dicarboxyethyl)-AMP = fumarate + AMP [RHEA:16853]

Sub-pathway: formate from 10-formyl-5,6,7,8-tetrahydrofolate
Step 1 of 1: formyltetrahydrofolate deformylase (EC 3.5.1.10). Genes: purU (EAS64_29960, A0A6P2BTZ2), purU (EAS64_06120, A0A6P2C653)
  (6R)-10-formyltetrahydrofolate + H2O = (6S)-5,6,7,8-tetrahydrofolate + formate + H(+) [RHEA:19833]
